DTTP biosynthesis in Thermosinus carboxydivorans Nor1

Class: Pyrimidine metabolism. Proteins placed by automatic annotation (unreviewed entries).

Member: thymidylate synthase (FAD) (EC 2.1.1.148). Genes: thyX (TcarDRAFT_0120, A1HTH6)
  dUMP + (6R)-5,10-methylene-5,6,7,8-tetrahydrofolate + NADPH + H(+) = dTMP + (6S)-5,6,7,8-tetrahydrofolate + NADP(+) [RHEA:29043]
